Organism: Triticum aestivum
Source: MapMan bin assignment (PLAZA 5.0)

Component FtsH1/2/5/6/8 (9):
LOC123149152, LOC123149765, LOC123150286, LOC123159943, LOC123161268, LOC123162610, LOC123164751, LOC123165258, LOC123168509

Component FtsH7/9 (3):
- LOC123127868 (ATP-dependent zinc metalloprotease FTSH 7, chloroplastic)
- LOC123137770 (ATP-dependent zinc metalloprotease FTSH 7, chloroplastic)
- LOC123144964 (ATP-dependent zinc metalloprotease FTSH 7, chloroplastic)

MapMan bin: Protein homeostasis > proteolysis > metallopeptidase activities > FtsH endopeptidase activities > FtsH plastidial protease complexes
Identifier: 19.4.5.8.2
Parent bin: Protein homeostasis > proteolysis > metallopeptidase activities > FtsH endopeptidase activities
Child terms with annotated genes: Protein homeostasis > proteolysis > metallopeptidase activities > FtsH endopeptidase activities > FtsH plastidial protease complexes > component FtsH1/2/5/6/8 (9); Protein homeostasis > proteolysis > metallopeptidase activities > FtsH endopeptidase activities > FtsH plastidial protease complexes > component FtsH7/9 (3)
